EMBL GEMs Aestuariimicrobium kwangyangense DSM 21549: genome-scale metabolic model of Aestuariimicrobium kwangyangense DSM 21549
Built automatically with CarveMe from the RefSeq genome (Machado et al. 2018, PMID 30192979).

The model has 1340 reactions, 1006 metabolites and 631 genes. Metabolites by compartment: cytosol 751, extracellular space 132, periplasm 123.
The model file names no subsystems; reactions are grouped by the subsystem or pathway that their identifiers have in BiGG, VMH, KEGG or MetaCyc, so a group may be only a fragment of its pathway.

Subsystems (reactions, genes):
- Exchange and demand reactions: 133, 0
- Cofactor and Prosthetic Group Biosynthesis: 115, 96
- Cell Envelope Biosynthesis: 102, 36
- Glycerophospholipid metabolism: 93, 13
- Nucleotide Salvage Pathway: 90, 39
- Transport, Inner Membrane: 79, 28
- Alternate Carbon Metabolism: 76, 64
- Transport: 75, 57
- Membrane Lipid Metabolism: 31, 4
- Transport, Outer Membrane Porin: 29, 1
- Transport, extracellular: 28, 15
- Inorganic Ion Transport and Metabolism: 26, 13
- Glycolysis / Gluconeogenesis: 24, 30
- Arginine and proline metabolism: 23, 18
- Purine and Pyrimidine Biosynthesis: 23, 21
- Oxidative Phosphorylation: 20, 26
- Tyrosine, Tryptophan, and Phenylalanine Metabolism: 19, 23
- Methionine Metabolism: 17, 15
- Murein Recycling: 16, 5
- Valine, leucine, and isoleucine metabolism: 15, 11
- Folate Metabolism: 14, 9
- Threonine and Lysine Metabolism: 13, 15
- Cysteine Metabolism: 11, 14
- Histidine metabolism: 11, 12
- Pentose phosphate pathway: 11, 12
- Glycine and Serine Metabolism: 10, 13
- Membrane Metabolism: 9, 0
- 4 hydroxyphenylacetate catabolism: 8, 5
- PHAs Metabolism: 8, 1
- Pyruvate metabolism: 8, 9
- Citric Acid Cycle: 8, 11
- Reactions with no subsystem: 8, 5
- Nitrogen metabolism: 6, 5
- Fatty Acid Metabolism: 6, 1
- TCA cycle: 5, 7
- Redox Metabolism: 5, 5
- Murein Biosynthesis: 5, 3
- NAD Metabolism: 5, 2
- Nucleotides and nucleic acids: 4, 1
- Carbohydrates and related molecules: 4, 4
- Transport, Outer Membrane: 4, 1
- Methylglyoxal Metabolism: 4, 6
- Starch and sucrose metabolism: 4, 5
- Polyprenyl Metabolism: 4, 1
- Central Metabolism: 4, 9
- Galactose metabolism: 4, 1
- Xylan Metabolism: 4, 2
- Glyoxylate Metabolism: 4, 3
- Glycine, serine, alanine, and threonine metabolism: 4, 4
- Anaplerotic Reactions: 4, 4
- Sulfur metabolism: 4, 2
- Lipopolysaccharide Biosynthesis / Recycling: 4, 0
- Aromatic Acid Breakdown: 3, 3
- Vitamins and Cofactor Biosynthesis: 3, 2
- Butanoate metabolism: 3, 1
- Amino Acid Metabolism: 3, 5
- Purine metabolism: 3, 1
- Fatty acid synthesis: 3, 0
- Glutamate metabolism: 3, 4
- Mannan Metabolism: 3, 1
- Tyrosine metabolism: 2, 2
- Nucleotide Metabolism: 2, 2
- Nucleotides: 2, 3
- Thiamine metabolism: 2, 1
- Coenzymes and prosthetic groups: 2, 2
- Alanine and Aspartate Metabolism: 2, 4
- Glycerolipid metabolism: 2, 2
- Aromatic Compound degradation: 2, 0
- cyanophycin metabolism: 2, 2
- Membrane bioenergetics: 2, 1
- Pyrimidine metabolism: 2, 1
- Folate biosynthesis: 2, 1
- Riboflavin metabolism: 2, 2
- Amino acids and related molecules: 2, 2
- Glucan Metabolism: 2, 2
- Putative Transporters: 2, 1
- Channel-type facilitator: 2, 5
- Sugar Metabolism: 2, 0
- Biomass and maintenance functions: 2, 3
- Gluconeogenesis: 2, 4
- Respiration: 2, 2
- Fructose and mannose metabolism: 2, 1
- Cofactor Metabolism: 2, 2
- Aminosugars metabolism: 1, 1
- Carbohydrate Metabolism: 1, 0
- IMP Biosynthesis: 1, 3
- Ubiquinone Biosynthesis: 1, 1
- Starch metabolism: 1, 1
- Alternate Carbon and Nitrogen source, Amines and Polyamines Metabolism: 1, 1
- UTP/CTP de novo Synthesis: 1, 1
- Fatty acid activation: 1, 2
- Respiratory chain: 1, 2
- Glycine, serine and threonine metabolism: 1, 1
- One carbon pool by folate: 1, 1
- Glycogen Metabolism: 1, 1
- Glyoxylate and dicarboxylate metabolism: 1, 1
- Glutathione metabolism: 1, 1
- Laminarine Metabolism: 1, 2
- Energy Metabolism: 1, 1
- Nicotinate and nicotinamide metabolism: 1, 1
- Other Amino Acid Metabolism: 1, 0
- Vitamin B6 metabolism: 1, 1
- Pyridoxine Metabolism: 1, 1
- Alternate Carbon source: 1, 0
- Secondary transporters: 1, 1
- Glycogen and sucrose metabolism: 1, 1
- Oxidoreduction of electron transfer metabolites: 1, 1
- Lipopolysaccharide biosynthesis: 1, 1
- Cofactor and Prosthetic Group Metabolism: 1, 5
- Nucleotide interconversion: 1, 0
- Tryptophan metabolism: 1, 2
- Aminosugar metabolism: 1, 2

Biomass reaction Biomass reaction: 0.000215957 10-Formyltetrahydrofolate + 0.497466 L-Alanine + 0.000215957 S-Adenosyl-L-methionine + 0.286451 L-Arginine + 0.233442 L-Asparagine + 0.233442 L-Aspartate + 52.4155 ATP + 0.00504062 Calcium + 0.00504062 Chloride + 0.000557809 Coenzyme A + 9.68419e-05 Co2+ + 0.129292 CTP + 0.000686609 Cu2+ + 0.0886878 L-Cysteine + 0.0253397 DATP + 0.0261638 DCTP + 0.0261638 DGTP + 0.0253397 DTTP + 0.000215957 Flavin adenine dinucleotide oxidized + 0.00650293 Fe2+ + 0.00756142 Fe3+ + 0.254849 L-Glutamine + 0.254849 L-Glutamate + 0.59329 Glycine + 0.208303 GTP + 47.0666 H2O + 0.0917461 L-Histidine + 0.281354 L-Isoleucine + 0.189029 Potassium + 0.436303 L-Leucine + 0.332324 L-Lysine + 0.148832 L-Methionine + 0.00840103 Magnesium + 0.000215957 5,10-Methylenetetrahydrofolate + 0.000669178 Mn2+ + 9.68419e-05 Menaquinol 8 + 0.00177318 Nicotinamide adenine dinucleotide + 0.000432883 Nicotinamide adenine dinucleotide phosphate + 0.179414 L-Phenylalanine + 0.214074 L-Proline + 0.000215957 Pyridoxal 5'-phosphate + 0.000215957 Riboflavin + 0.208977 L-Serine + 0.004201 Sulfate + 0.000215957 5,6,7,8-Tetrahydrofolate + 0.000215957 Thiamine diphosphate + 0.245675 L-Threonine + 0.0550478 L-Tryptophan + 0.133541 L-Tyrosine + 0.0968419 Undecaprenyl-diphospho-N-acetylmuramoyl-(N-acetylglucosamine)-L-ala-D-glu-meso-2,6-diaminopimeloyl-D-ala-D-ala + 0.139553 UTP + 0.409798 L-Valine + 0.000330231 Zinc => 52.2462 ADP + 52.2462 H+ + 52.242 Phosphate + 0.749462 Diphosphate